Pyrimidine metabolism in Lactobacillus nagelii DSM 13675
Subsystem of EMBL GEMs Lactobacillus nagelii DSM 13675, a genome-scale metabolic model of Lactobacillus nagelii DSM 13675. It holds 3 reactions and 2 genes.
The model file names no subsystems; reactions are grouped by the subsystem or pathway that their identifiers have in BiGG, VMH, KEGG or MetaCyc, so a group may be only a fragment of its pathway.

1. DCMP deaminase, EC 3.5.4.12
   DCMP + H+ + H2O ⇌ DUMP + Ammonium  (cytosol)
   Genes: G6O73_RS02540 [WP_083478490_1]

2. ITP:cytidine 5'-phosphotransferase, EC 2.7.1.48
   Cytidine + ITP → CMP + H+ + IDP  (cytosol)
   Genes: udk [WP_057885774_1]

3. Uridine kinase (ITP:Uridine), EC 2.7.1.48
   ITP + Uridine → H+ + IDP + UMP  (cytosol)
   Genes: udk [WP_057885774_1]